One subsystem of AGORA2 Staphylococcus epidermidis NIHLM039, a genome-scale metabolic model of Staphylococcus epidermidis NIHLM039, version 2.01: 13 reactions and 19 genes.

reaction | equation | compartment | EC | gene rule | PMID
ATP phosphoribosyltransferase | ATP + 5-Phospho-alpha-D-ribose 1-diphosphate -> Diphosphate + 1-(5-Phosphoribosyl)-ATP | cytosol | 2.4.2.17 | 979209.3.2049_1.peg or 979209.3.2050_2.peg | -
phosphoribosyl-ATP pyrophosphatase | H2O + 1-(5-Phosphoribosyl)-ATP -> H+ + Diphosphate + 1-(5-Phosphoribosyl)-AMP | cytosol | 3.6.1.31 | 979209.3.2043_5_4.peg | -
phosphoribosyl-AMP cyclohydrolase | H2O + 1-(5-Phosphoribosyl)-AMP -> 1-(5-Phosphoribosyl)-5-[(5-phosphoribosylamino)methylideneamino]imidazole-4-carboxamide | cytosol | 3.5.4.19 | 979209.3.2043_5_4.peg | -
1-(5-phosphoribosyl)-5-[(5-phosphoribosylamino)methylideneamino)imidazole-4-carboxamide isomerase | 1-(5-Phosphoribosyl)-5-[(5-phosphoribosylamino)methylideneamino]imidazole-4-carboxamide <-> 5-[(5-phospho-1-deoxyribulos-1-ylamino)methylideneamino]-1-(5-phosphoribosyl)imidazole-4-carboxamide | cytosol | 5.3.1.16 | 979209.3.2045_6.peg | -
Imidazole-glycerol-3-phosphate synthase | L-glutamine + 5-[(5-phospho-1-deoxyribulos-1-ylamino)methylideneamino]-1-(5-phosphoribosyl)imidazole-4-carboxamide -> 5-Amino-1-(5-Phospho-D-ribosyl)imidazole-4-carboxamide + D-erythro-1-(Imidazol-4-yl)glycerol 3-phosphate + L-glutamate + H+ | cytosol | 2.4.2.- | 979209.3.2046_7.peg | -
imidazoleglycerol-phosphate dehydratase | D-erythro-1-(Imidazol-4-yl)glycerol 3-phosphate -> H2O + 3-(Imidazol-4-yl)-2-oxopropyl phosphate | cytosol | 4.2.1.19 | 979209.3.2047_8.peg | -
formimidoylglutamase | N-Formimidoyl-L-glutamate + H2O + H+ -> Formamide + L-glutamate | cytosol | 3.5.3.8 | HMPREF9985_RS03315 or HMPREF9985_RS06350 | -
histidinol dehydrogenase | H2O + L-Histidinol + 2 NAD+ -> 3 H+ + L-histidine + 2 NADH | cytosol | 1.1.1.23 | 979209.3.2048_15.peg | -
L-histidinol:NAD+ oxidoreductase | L-Histidinol + NAD+ <-> H+ + L-Histidinal + NADH | cytosol | - | (HMPREF9985_RS01645 or WP_002494587.1) or (HMPREF9985_RS01645 or WP_002494587.1) | -
L-histidinal:NAD+ oxidoreductase | H2O + L-Histidinal + NAD+ -> 2 H+ + L-histidine + NADH | cytosol | - | (WP_002494587.1 or HMPREF9985_RS01645) or (WP_002494587.1 or HMPREF9985_RS01645) | -
Imidazole Acetaldeyde Dehydrogenase | H2O + imidazole-4-acetaldehyde + NAD+ -> 2 H+ + imidazol-4-ylacetate + NADH | cytosol | 1.2.1.3 | WP_002498979.1 or WP_002470182.1 or EQW00_RS04705 or HMPREF9985_RS10180 or HMPREF9985_RS10850 or WP_002456688.1 | -
iad[c] amidohydrolase | H2O + Indole-3-acetamide -> indole-3-acetate + Ammonium | cytosol | 3.5.1.4 | HMPREF9985_RS10605 | -
N-Formyl-L-aspartate amidohydrolase | H2O + N-Formyl-L-aspartate <-> L-aspartate + Formate | cytosol | - | HMPREF9985_RS10860 | -

Genes: 979209.3.2049_1.peg, 979209.3.2050_2.peg, HMPREF9985_RS03315, HMPREF9985_RS06350, 979209.3.2048_15.peg, HMPREF9985_RS01645, WP_002494587.1, 979209.3.2046_7.peg, 979209.3.2047_8.peg, WP_002498979.1, WP_002470182.1, EQW00_RS04705, HMPREF9985_RS10180, HMPREF9985_RS10850, WP_002456688.1, HMPREF9985_RS10605, HMPREF9985_RS10860, 979209.3.2043_5_4.peg, 979209.3.2045_6.peg

Subsystem: Histidine metabolism